MapMan bin: Coenzyme metabolism > tetrapyrrole biosynthesis > heme biosynthesis and modification > phytochromobilin synthase
Species: Chenopodium quinoa
Database: MapMan bin assignment (MapMan store resource 546)
Identifier: 7.12.5.3
Parent bin: Coenzyme metabolism > tetrapyrrole biosynthesis > heme biosynthesis and modification

Genes assigned to this bin (3):
- aur62012030-ra
- aur62015366-ra
- aur62040930-ra
